A KEGG organism pathway
Organism: Mycobacterium adipatum (Prokaryotes > Bacteria > Actinomycetota > Mycobacterium)
Derived from the reference map by orthology, which does not show that the pathway is active here.
Only part of this genome's gene assignments is listed here.

Reaction sequence 1
Step 1: L-Ornithine <=> L-Glutamate 5-semialdehyde. L-Ornithine + 2-Oxoglutarate <=> L-Glutamate 5-semialdehyde + L-Glutamate (R00667, EC 2.6.1.13). Catalysed by ornithine--oxo-acid transaminase: A7U43_25355.
Step 2: L-Glutamate 5-semialdehyde <=> (S)-1-Pyrroline-5-carboxylate. L-Glutamate 5-semialdehyde <=> (S)-1-Pyrroline-5-carboxylate + H2O (R03314). Non-enzymatic.
Step 3: (S)-1-Pyrroline-5-carboxylate <=> L-Proline. L-Proline + NAD+ <=> (S)-1-Pyrroline-5-carboxylate + NADH + H+ (R01248, EC 1.5.1.2). Catalysed by pyrroline-5-carboxylate reductase: A7U43_26440. Alternatively: L-Proline + NADP+ <=> (S)-1-Pyrroline-5-carboxylate + NADPH + H+ (R01251, EC 1.5.1.2). Catalysed by pyrroline-5-carboxylate reductase: A7U43_26440.
Step 4: L-Proline => (S)-1-Pyrroline-5-carboxylate. L-Proline + Quinone <=> (S)-1-Pyrroline-5-carboxylate + Hydroquinone (R01253, EC 1.5.5.2). Catalysed by proline dehydrogenase: A7U43_09830.

Reaction sequence 2
Step 1: L-Glutamate => L-Glutamyl 5-phosphate. ATP + L-Glutamate <=> ADP + L-Glutamyl 5-phosphate (R00239, EC 2.7.2.11). Catalysed by glutamate 5-kinase: A7U43_12315.
Step 2: L-Glutamyl 5-phosphate => L-Glutamate 5-semialdehyde. L-Glutamate 5-semialdehyde + Orthophosphate + NADP+ <=> L-Glutamyl 5-phosphate + NADPH + H+ (R03313, EC 1.2.1.41). Catalysed by glutamate-5-semialdehyde dehydrogenase: A7U43_12370.
Step 3: L-Glutamate 5-semialdehyde <=> (S)-1-Pyrroline-5-carboxylate. L-Glutamate 5-semialdehyde <=> (S)-1-Pyrroline-5-carboxylate + H2O (R03314). Non-enzymatic.
Step 4: (S)-1-Pyrroline-5-carboxylate <=> L-Proline. Reaction R01251 (A7U43_26440), as in step 3 of reaction sequence 1.

Reaction sequence 3 (genes listed for only part of it)
Step 1: L-Arginine => L-Ornithine. L-Arginine + H2O <=> L-Ornithine + Urea (R00551, EC 3.5.3.1). Catalysed by arginase: A7U43_05210. Alternatively: L-Arginine + 2 H2O <=> L-Ornithine + CO2 + 2 Ammonia (R13308, EC 3.5.3.27). Catalysed by arginine dihydrolase: A7U43_25350.
Step 2: L-Ornithine => Putrescine. Reaction R00670.

Reaction sequence 4 (genes listed for only part of it)
Step 1: Putrescine => N-Acetylputrescine. Reaction R01156.
Step 2: N-Acetylputrescine => N4-Acetylaminobutanal. N-Acetylputrescine + H2O + Oxygen <=> N4-Acetylaminobutanal + Ammonia + Hydrogen peroxide (R04025, EC 1.4.3.4). Catalysed by monoamine oxidase: A7U43_05140, A7U43_22360.
Step 3: N4-Acetylaminobutanal => 4-Acetamidobutanoate. N4-Acetylaminobutanal + NAD+ + H2O <=> 4-Acetamidobutanoate + NADH + H+ (R05050, EC 1.2.1.3). Catalysed by aldehyde dehydrogenase (NAD+): A7U43_01110, A7U43_02320, A7U43_04065, A7U43_07385, A7U43_10170, A7U43_11435, A7U43_15295, A7U43_19710, A7U43_21110, A7U43_26960.
Step 4: 4-Acetamidobutanoate => 4-Aminobutanoate. Reaction R01987.

Further reactions
  S-Adenosylmethioninamine + Putrescine => Spermidine. S-Adenosylmethioninamine + Putrescine <=> 5'-Methylthioadenosine + Spermidine (R01920, EC 2.5.1.16). Catalysed by spermidine synthase: A7U43_20535.
  L-Glutamate 5-semialdehyde => L-Glutamate. L-Glutamate 5-semialdehyde + NADP+ + H2O <=> L-Glutamate + NADPH + H+ (R13148, EC 1.2.1.88). Catalysed by 1-pyrroline-5-carboxylate dehydrogenase: A7U43_09825.
  4-Guanidinobutanamide => 4-Guanidinobutanoate. 4-Guanidinobutanamide + H2O <=> 4-Guanidinobutanoate + Ammonia (R03180, EC 3.5.1.4). Catalysed by amidase: A7U43_12625, A7U43_12765, A7U43_19805.
  Agmatine => N-Carbamoylputrescine. Agmatine + H2O <=> N-Carbamoylputrescine + Ammonia (R01416, EC 3.5.3.12). Catalysed by agmatine deiminase: A7U43_00855.
  N-Carbamoylputrescine => Putrescine. N-Carbamoylputrescine + H2O <=> Putrescine + CO2 + Ammonia (R01152, EC 3.5.1.53). Catalysed by N-carbamoylputrescine amidase: A7U43_00860.
  4-Aminobutyraldehyde => 4-Aminobutanoate. 4-Aminobutyraldehyde + NADP+ + H2O <=> 4-Aminobutanoate + NADPH + H+ (R01986, EC 1.2.1.3). Catalysed by aldehyde dehydrogenase (NAD+): A7U43_01110, A7U43_02320, A7U43_04065, A7U43_07385, A7U43_10170, A7U43_11435, A7U43_15295, A7U43_19710, A7U43_21110, A7U43_26960.
  4-Aminobutyraldehyde => 4-Aminobutanoate. 4-Aminobutyraldehyde + NAD+ + H2O <=> 4-Aminobutanoate + NADH + H+ (R02549, EC 1.2.1.3). Catalysed by aldehyde dehydrogenase (NAD+): A7U43_01110, A7U43_02320, A7U43_04065, A7U43_07385, A7U43_10170, A7U43_11435, A7U43_15295, A7U43_19710, A7U43_21110, A7U43_26960.
  Creatinine => N-Methylhydantoin. Creatinine + H2O <=> N-Methylhydantoin + Ammonia (R02922, EC 3.5.4.21). Catalysed by cytosine/creatinine deaminase: A7U43_11910.
  N-Methylhydantoin <=> N-Carbamoylsarcosine. ATP + N-Methylhydantoin + 2 H2O <=> ADP + Orthophosphate + N-Carbamoylsarcosine (R03187, EC 3.5.2.14). Catalysed by N-methylhydantoinase A: A7U43_22675.
  L-Glutamate 5-semialdehyde => L-Glutamate. L-Glutamate 5-semialdehyde + NAD+ + H2O <=> L-Glutamate + NADH + H+ (R00245, EC 1.2.1.88). Catalysed by 1-pyrroline-5-carboxylate dehydrogenase: A7U43_09825.
  (S)-1-Pyrroline-5-carboxylate => L-Glutamate. (S)-1-Pyrroline-5-carboxylate + NAD+ + 2 H2O <=> L-Glutamate + NADH + H+ (R00707, EC 1.2.1.88). Catalysed by 1-pyrroline-5-carboxylate dehydrogenase: A7U43_09825.
  L-1-Pyrroline-3-hydroxy-5-carboxylate => Hydroxyproline. Hydroxyproline + NAD+ <=> L-1-Pyrroline-3-hydroxy-5-carboxylate + NADH + H+ (R03291, EC 1.5.1.2). Catalysed by pyrroline-5-carboxylate reductase: A7U43_26440.
  L-1-Pyrroline-3-hydroxy-5-carboxylate => Hydroxyproline. Hydroxyproline + NADP+ <=> L-1-Pyrroline-3-hydroxy-5-carboxylate + NADPH + H+ (R03293, EC 1.5.1.2). Catalysed by pyrroline-5-carboxylate reductase: A7U43_26440.
  L-4-Hydroxyglutamate semialdehyde => L-erythro-4-Hydroxyglutamate. L-erythro-4-Hydroxyglutamate + NADH + H+ <=> L-4-Hydroxyglutamate semialdehyde + NAD+ + H2O (R05051, EC 1.2.1.88). Catalysed by 1-pyrroline-5-carboxylate dehydrogenase: A7U43_09825.
  L-1-Pyrroline-3-hydroxy-5-carboxylate => L-erythro-4-Hydroxyglutamate. L-1-Pyrroline-3-hydroxy-5-carboxylate + NAD+ + 2 H2O <=> L-erythro-4-Hydroxyglutamate + NADH + H+ (R04444, EC 1.2.1.88). Catalysed by 1-pyrroline-5-carboxylate dehydrogenase: A7U43_09825.
  L-1-Pyrroline-3-hydroxy-5-carboxylate => L-erythro-4-Hydroxyglutamate. L-1-Pyrroline-3-hydroxy-5-carboxylate + NADP+ + 2 H2O <=> L-erythro-4-Hydroxyglutamate + NADPH + H+ (R04445, EC 1.2.1.88). Catalysed by 1-pyrroline-5-carboxylate dehydrogenase: A7U43_09825.
  D-Proline => 1-Pyrroline-2-carboxylate. D-Proline + Oxygen <=> 1-Pyrroline-2-carboxylate + Hydrogen peroxide (R02894, EC 1.4.3.3). Catalysed by D-amino-acid oxidase: A7U43_00275.
  Peptide => L-Proline. Peptide + H2O <=> L-Proline + Peptide (R00135, EC 3.4.11.5). Catalysed by proline iminopeptidase: A7U43_03400.

The pathway described above: Arginine and proline metabolism - Mycobacterium adipatum
KEGG pathway madi00330
Class: Metabolism > Amino acid metabolism

Modules complete in this genome
  Proline biosynthesis, glutamate => proline (M00015)
  Proline degradation, proline => glutamate (M00970)
  Proline metabolism (M00972)
